# CCL2
Organism: Canis lupus familiaris
Protein name: C-C motif chemokine 2

Receptors in cell-cell communication lists:
1. ACKR1: listed by ConnectomeDB2025; inferred from the human pair; PMID 13679391, 15358176, 17416748
2. ACKR2: listed by ConnectomeDB2025; inferred from the human pair; PMID 9405404
3. ACKR4: listed by ConnectomeDB2025; inferred from the human pair; PMID 10734104
4. CCR1: listed by ConnectomeDB2025; inferred from the human pair; PMID 7679328
5. CCR10: listed by ConnectomeDB2025; inferred from the human pair; PMID 9364936
6. CCR2: listed by ConnectomeDB2025; inferred from the human pair; PMID 10529171, 10770925, 12554737, 15207250, 9287323
7. CCR3 (C-C chemokine receptor type 3): listed by ConnectomeDB2025; inferred from the human pair; PMID 15207250
8. CCR4 (C-C chemokine receptor type 4): listed by ConnectomeDB2025; inferred from the human pair; PMID 16421945
9. CCR5 (C-C chemokine receptor type 5): listed by ConnectomeDB2025; inferred from the human pair; PMID 10477718